Phospholipid metabolism in Plesiomonas shigelloides 302-73

Class: Lipid metabolism. Proteins placed by automatic annotation (unreviewed entries).

Member: acyl phosphate:glycerol-3-phosphate acyltransferase (EC 2.3.1.275). Genes: plsY (PLESHI_04630, R8ATI2)
  an acyl phosphate + sn-glycerol 3-phosphate = a 1-acyl-sn-glycero-3-phosphate + phosphate [RHEA:34075]
Member: phosphate acyltransferase (EC 2.3.1.274). Genes: plsX (PLESHI_11450, R8APH1)
  a fatty acyl-[ACP] + phosphate = an acyl phosphate + holo-[ACP] [RHEA:42292]
